Phenylalanine metabolism - Pantoea jilinensis
KEGG pathway pji00360
Organism: Pantoea jilinensis (Prokaryotes > Bacteria > Enterobacteria > Pantoea)
Projected from a reference pathway through KEGG orthologs, so not all of it need apply to this organism.
Only part of this genome's gene assignments is listed here.
Class: Metabolism > Amino acid metabolism

Reactions:
Phenylpyruvate <=> L-Phenylalanine. L-Phenylalanine + 2-Oxoglutarate <=> Phenylpyruvate + L-Glutamate (R00694, EC 2.6.1.1, 2.6.1.57, 2.6.1.9). Catalysed by aspartate aminotransferase: KTJ90_12695; histidinol-phosphate aminotransferase: hisC (KTJ90_06715); aromatic-amino-acid transaminase: KTJ90_17685.
L-Phenylalanine => 2-Phenylacetamide. L-Phenylalanine + Oxygen <=> 2-Phenylacetamide + CO2 (R00698, EC 1.11.1.21). Catalysed by catalase-peroxidase: katG (KTJ90_06845).
